Organism: Zobellia amurskyensis. Proteins placed by automatic annotation (unreviewed entries).

Sub-pathway: lipid IV(A) from (3R)-3-hydroxytetradecanoyl-[acyl-carrier-protein] and UDP-N-acetyl-alpha-D-glucosamine
Step 2 of 6: UDP-3-O-acyl-N-acetylglucosamine deacetylase (EC 3.5.1.108); 3-hydroxyacyl-[acyl-carrier-protein] dehydratase (EC 4.2.1.59). Genes: lpxC (D9O36_18865, A0A7X2ZWX3)
  a UDP-3-O-[(3R)-3-hydroxyacyl]-N-acetyl-alpha-D-glucosamine + H2O = a UDP-3-O-[(3R)-3-hydroxyacyl]-alpha-D-glucosamine + acetate [RHEA:67816]
  a (3R)-hydroxyacyl-[ACP] = a (2E)-enoyl-[ACP] + H2O [RHEA:13097]
Step 6 of 6: tetraacyldisaccharide 4'-kinase (EC 2.7.1.130). Genes: lpxK (D9O36_17625, A0A7X2ZWF1)
  a lipid A disaccharide + ATP = a lipid IVA + ADP + H(+) [RHEA:67840]

Pathway: lipid IV(A) biosynthesis (glycolipid biosynthesis) in Zobellia amurskyensis.
